Organism: Kalanchoe fedtschenkoi
Source: KfedtschenkoiCyc enzyme list, placed on PMN pathways by enzyme name (computationally predicted pathway/genome database)

Reactions in order:
1. fumarate + H2O <=> (S)-malate (EC 4.2.1.2)
   enzyme: fumarase C, encoded by Kaladp0040s0015
   follows step 13
2. a 2,3,4-saturated fatty acid + coenzyme A + ATP => a 2,3,4-saturated fatty acyl CoA + diphosphate + AMP (EC 6.2.1)
   no enzyme is linked to this step in the database
3. a 2,3,4-saturated fatty acyl CoA + dioxygen => a (2E)-2-enoyl-CoA + hydrogen peroxide (EC 1.3.3.6)
   enzyme: acyl-CoA oxidase, encoded by Kaladp0101s0118, Kaladp0022s0122, Kaladp0418s0001, Kaladp0844s0010, Kaladp0039s0077, Kaladp1222s0034, Kaladp0048s0289
4. a (2E)-2-enoyl-CoA + H2O <=> a 2,3,4-saturated (3S)-3-hydroxyacyl-CoA (EC 4.2.1.17)
   enzyme: enoyl-CoA hydratase, encoded by Kaladp0018s0279, Kaladp0058s0164, Kaladp0055s0087, Kaladp0022s0177
5. a 2,3,4-saturated (3S)-3-hydroxyacyl-CoA + NAD+ <=> a 2,3,4-saturated 3-oxoacyl-CoA + NADH + H+ (EC 1.1.1.35)
   enzyme: 3-hydroxyacyl-CoA dehydrogenase, encoded by Kaladp0018s0279, Kaladp0058s0164, Kaladp0022s0177
6. a 2,3,4-saturated 3-oxoacyl-CoA + coenzyme A => a 2,3,4-saturated fatty acyl CoA + acetyl-CoA (EC 2.3.1.16)
   enzyme: Acetyl-CoA C-acyltransferase, encoded by Kaladp1295s0019, Kaladp0081s0080, Kaladp1047s0009, Kaladp0102s0064
7. acetyl-CoA + H2O + oxaloacetate => citrate + coenzyme A + H+ (EC 2.3.3.3, 2.3.3.16, 2.3.3.1)
   enzyme: citrate synthase, encoded by Kaladp0099s0122, Kaladp0040s0100, Kaladp0060s0273
   follows step 12
8. citrate <=> cis-aconitate + H2O (EC 4.2.1.3)
   enzyme: aconitase, encoded by Kaladp0053s0156, Kaladp0036s0030, Kaladp0036s0023, Kaladp0087s0015, Kaladp0024s0235, Kaladp0024s0212, Kaladp0046s0205, Kaladp0037s0495
9. cis-aconitate + H2O <=> D-threo-isocitrate (EC 4.2.1.3)
   enzyme: aconitase, encoded by Kaladp0053s0156, Kaladp0036s0030, Kaladp0036s0023, Kaladp0087s0015, Kaladp0024s0235, Kaladp0024s0212, Kaladp0046s0205, Kaladp0037s0495
10. D-threo-isocitrate => glyoxylate + succinate (EC 4.1.3.1)
   enzyme: isocitrate lyase, encoded by Kaladp0031s0059, Kaladp0045s0471
11. acetyl-CoA + H2O + glyoxylate => H+ + (S)-malate + coenzyme A (EC 2.3.3.9)
   enzyme: malate synthase A, encoded by Kaladp0011s1037
12. (S)-malate + NAD+ <=> oxaloacetate + NADH + H+ (EC 1.1.1.37)
   enzyme: malate dehydrogenase, encoded by Kaladp0101s0012, Kaladp0101s0211, Kaladp0022s0111, Kaladp0095s0564, Kaladp0095s0052, Kaladp0099s0144, Kaladp0472s0027, Kaladp0082s0194, Kaladp0024s0016, Kaladp0093s0088, Kaladp0046s0046, Kaladp0102s0114, Kaladp1038s0012, Kaladp0033s0124, Kaladp0045s0427, Kaladp0092s0166, Kaladp0001s0257, Kaladp0058s0569, Kaladp0048s0189
13. an electron-transfer quinone + succinate [in] <=> an electron-transfer quinol + fumarate [in] (EC 1.3.5.1; location: inner membrane (sensu Gram-negative Bacteria))
   enzyme: succinate dehydrogenase, encoded by Kaladp0098s0185, Kaladp0809s0088, Kaladp0008s0313, Kaladp0559s0002, Kaladp0022s0232, Kaladp0515s0061, Kaladp0822s0002, Kaladp0006s0013, Kaladp0095s0618, Kaladp0095s0092, Kaladp0516s0005, Kaladp0066s0076, Kaladp0024s0919, Kaladp0067s0017, Kaladp0060s0085, Kaladp0001s0200
   follows step 10
14. oxaloacetate + ATP <=> CO2 + phosphoenolpyruvate + ADP (EC 4.1.1.49)
   enzyme: phosphoenolpyruvate carboxykinase (ATP), encoded by Kaladp1116s0004, Kaladp0023s0088, Kaladp0040s0194, Kaladp0037s0517
   follows step 12

Genes (69): Kaladp0040s0015, Kaladp0101s0118, Kaladp0022s0122, Kaladp0418s0001, Kaladp0844s0010, Kaladp0039s0077, Kaladp1222s0034, Kaladp0048s0289, Kaladp0018s0279, Kaladp0058s0164, Kaladp0055s0087, Kaladp0022s0177, Kaladp1295s0019, Kaladp0081s0080, Kaladp1047s0009, Kaladp0102s0064, Kaladp0099s0122, Kaladp0040s0100, Kaladp0060s0273, Kaladp0053s0156, Kaladp0036s0030, Kaladp0036s0023, Kaladp0087s0015, Kaladp0024s0235, Kaladp0024s0212, Kaladp0046s0205, Kaladp0037s0495, Kaladp0031s0059, Kaladp0045s0471, Kaladp0011s1037, Kaladp0101s0012, Kaladp0101s0211, Kaladp0022s0111, Kaladp0095s0564, Kaladp0095s0052, Kaladp0099s0144, Kaladp0472s0027, Kaladp0082s0194, Kaladp0024s0016, Kaladp0093s0088, Kaladp0046s0046, Kaladp0102s0114, Kaladp1038s0012, Kaladp0033s0124, Kaladp0045s0427, Kaladp0092s0166, Kaladp0001s0257, Kaladp0058s0569, Kaladp0048s0189, Kaladp0098s0185, Kaladp0809s0088, Kaladp0008s0313, Kaladp0559s0002, Kaladp0022s0232, Kaladp0515s0061, Kaladp0822s0002, Kaladp0006s0013, Kaladp0095s0618, Kaladp0095s0092, Kaladp0516s0005, Kaladp0066s0076, Kaladp0024s0919, Kaladp0067s0017, Kaladp0060s0085, Kaladp0001s0200, Kaladp1116s0004, Kaladp0023s0088, Kaladp0040s0194, Kaladp0037s0517

This is the pathway superpathway of glyoxylate cycle and fatty acid degradation

Identifier: PWY-561
Pathway class: Generation of Precursor Metabolites and Energy
Sub-pathways: glyoxylate cycle; fatty acid β-oxidation II (peroxisome)
Linked pathways: phosphoenolpyruvate -> gluconeogenesis I
Evidence in the reference record: computational

Summary (from the reference record of this pathway):
General Information: This superpathway links the conversion of fatty acids to carbohydrates. The conversion via glyoxylate cycle has been studied primarily in oil seed plants such as castor bean, peanut, sunflower, oilseed rape and the model plant Arabidopsis thaliana where lipids rather than carbohydrates are the major seed storage reserve. In this process fatty acids are converted to soluble carbohydrates, normally sucrose, which is subsequently translocated from lipid storage cells such as seed endosperm to growing seedlings. In some oilseed plants, such as Arabidopsis, which store lipids mainly in cotyledons of embryo instead of in endosperms, the conversion of lipids to sucrose for translocation is less significant. Some evidence suggests that stored lipids are involved in respiration by filling in the TCA cycle with intermediate products of the glyoxylate cycle [PMID 11173291]. At the onset of seed germination, lipids are broken down to fatty acids in the lipid bodies. The derived fatty acids then enter the glyoxysomes, which are specialized form of peroxisomes only present temporarily during seed germination. Within the glyoxysomes, fatty acids are broken down to Acetyl-CoA through fatty acid β-oxidation II (core pathway). Acetyl-CoA then enters the glyoxylate cycle. The net result of the glyoxylate cycle is the conversion of two molecules of acetyl-CoA to one succinate molecule. Succinate is believed to diffuse out of the glyoxysome and is converted to malate in the mitochondrion by sharing some same reactions of the TCA cycle. In the cytosol, malate is further converted to oxaloacetate and enters the gluconeogenesis pathway to produce glucose and ultimately sucrose.
